# Protein modification > lipidation > glycophosphatidylinositol (GPI) anchor addition > GPI pre-assembly > GPI N-acetylglucosamine transferase complex > component PIG-Y

Organism: Zoysia japonica ssp. nagirizaki
Source: MapMan bin assignment (PLAZA 5.0)

Genes assigned to this bin (1):
- Zjn_sc00009.1.g01360.1.am.mk

Identifier: 18.3.4.1.1.6
Parent bin: Protein modification > lipidation > glycophosphatidylinositol (GPI) anchor addition > GPI pre-assembly > GPI N-acetylglucosamine transferase complex
